Pathway: Biotin metabolism - Drosophila ananassae
KEGG pathway dan00780
Organism: Drosophila ananassae (Eukaryotes > Animals > Insects > Diptera)
Genes are placed on KEGG's reference pathway by orthology. The organism may not use every step.
Class: Metabolism > Metabolism of cofactors and vitamins

Biotin (vitamin H or vitamin B7) is the essential cofactor of biotin-dependent carboxylases, such as pyruvate carboxylase and acetyl-CoA carboxylase. Mammals cannot synthesize biotin, while in bacteria, fungi, and plants it is synthesized from pimelate thioester through different pathways. In E. coli and many organisms, pimelate thioester is derived from malonyl-ACP. The pathway starts with the methylation to malonyl-ACP methyl ester, followed by the fatty acid chain elongation cycle to form pimeloyl-ACP methyl ester, which is then demethylated to form pimeloyl-ACP. Pimeloyl-ACP is converted to biotin through the final four steps in the biotin bicyclic ring assembly, which are conserved among biotin-producing organisms. In B. subtilis, biotin is derived from pimeloyl-ACP formed by oxidative cleavage of long-chain acyl-ACPs. Some bacteria synthesize biotin from pimeloyl-CoA derived from pimelate. Biotin is covalently attached to biotin-dependent carboxylase by biotin protein ligase, also known as holocarboxylase synthase in mammals, to form an active holocarboxylase. After degradation of the biotinylated carboxylase into biocytin, it is further degraded by biotinidase to release free biotin, which is recycled in holocarboxylase synthesis. Biotin is catabolized by beta-oxidation of the valeric acid side chain or oxidation of sulfur in the heterocyclic ring.

Reactions
Malonyl-[acp] methyl ester => 3-Ketoglutaryl-[acp] methyl ester. Malonyl-[acp] methyl ester + Malonyl-[acyl-carrier protein] <=> 3-Ketoglutaryl-[acp] methyl ester + CO2 + Acyl-carrier protein (R10115, EC 2.3.1.179). Catalysed by 3-oxoacyl-[acyl-carrier-protein] synthase II: 116655261, 116655265, 116655304, 6500358, 6500359, 6500360.
Glutaryl-[acp] methyl ester => 3-Ketopimeloyl-[acp] methyl ester. Glutaryl-[acp] methyl ester + Malonyl-[acyl-carrier protein] <=> 3-Ketopimeloyl-[acp] methyl ester + CO2 + Acyl-carrier protein (R10119, EC 2.3.1.179). Catalysed by 3-oxoacyl-[acyl-carrier-protein] synthase II: 116655261, 116655265, 116655304, 6500358, 6500359, 6500360.

Compounds on the reference map, across all species
L-Lysine; Urea; Biotin; 7,8-Diaminononanoate; Pimeloyl-CoA; 8-Amino-7-oxononanoate; Malonyl-[acyl-carrier protein]; Biotinyl-CoA; Dethiobiotin; Pimelate; Biocytin; Biotinyl-5'-AMP; Holo-[carboxylase]; Malonyl-[acp] methyl ester; Pimeloyl-[acyl-carrier protein]; Pimeloyl-[acyl-carrier protein] methyl ester; 3-Ketoglutaryl-[acp] methyl ester; 3-Hydroxyglutaryl-[acp] methyl ester; Enoylglutaryl-[acp] methyl ester; Glutaryl-[acp] methyl ester; 3-Ketopimeloyl-[acp] methyl ester; 3-Hydroxypimeloyl-[acp] methyl ester; Enoylpimeloyl-[acp] methyl ester; Bisnorbiotin; Tetranorbiotin; Biotin sulfoxide; Biotin sulfone; Long-chain acyl-[acyl-carrier protein]; 8-Amino-7-(carboxyamino)nonanoate

Related pathways
Fatty acid biosynthesis; Lysine degradation
